Selenocysteinyl-tRNA(Sec) biosynthesis in Insolitispirillum peregrinum

Class: Aminoacyl-tRNA biosynthesis. Proteins placed by automatic annotation (unreviewed entries).

Sub-pathway: L-seryl-tRNA(Sec) from L-serine and tRNA(Sec)
Step 1 of 1: serine--tRNA ligase (EC 6.1.1.11). Genes: serS (SAMN05421779_101683, A0A1N7IWA4)
  tRNA(Sec) + L-serine + ATP = L-seryl-tRNA(Sec) + AMP + diphosphate + H(+) [RHEA:42580]
  tRNA(Ser) + L-serine + ATP = L-seryl-tRNA(Ser) + AMP + diphosphate + H(+) [RHEA:12292]
